Glycine, serine and threonine metabolism - Grus americana (Whooping crane)
KEGG pathway game00260
Organism: Grus americana (Whooping crane) (Eukaryotes > Animals > Birds > other Neoaves)
Derived from the reference map by orthology, which does not show that the pathway is active here.
Only part of this genome's gene assignments is listed here.
Class: Metabolism > Amino acid metabolism

[Betaine biosynthesis, choline => betaine (module M00555, complete in this genome)]
Step 1: Choline => Betaine aldehyde. Choline + Acceptor <=> Betaine aldehyde + Reduced acceptor (R01025, EC 1.1.99.1). Catalysed by choline dehydrogenase: CHDH (129211143).
Step 2: Betaine aldehyde => Betaine. Betaine aldehyde + NAD+ + H2O <=> Betaine + NADH + 2 H+ (R02565, EC 1.2.1.8). Catalysed by aldehyde dehydrogenase family 7 member A1: ALDH7A1 (129199522). Alternatively: Betaine aldehyde + NADP+ + H2O <=> Betaine + NADPH + 2 H+ (R02566, EC 1.2.1.8). Catalysed by aldehyde dehydrogenase family 7 member A1: ALDH7A1.

[Betaine metabolism, animals, betaine => glycine (module M00974, complete in this genome)]
Step 1: Betaine => N,N-Dimethylglycine. Betaine + L-Homocysteine <=> N,N-Dimethylglycine + L-Methionine (R02821, EC 2.1.1.5). Catalysed by betaine-homocysteine S-methyltransferase: 129199908.
Step 2: N,N-Dimethylglycine => Sarcosine. N,N-Dimethylglycine + Tetrahydrofolate + Electron-transferring flavoprotein <=> Sarcosine + 5,10-Methylenetetrahydrofolate + Reduced electron-transferring flavoprotein (R01565, EC 1.5.8.4). Catalysed by dimethylglycine dehydrogenase: DMGDH (129199906).
Step 3: Sarcosine => Glycine. Sarcosine + Tetrahydrofolate + Electron-transferring flavoprotein <=> Glycine + 5,10-Methylenetetrahydrofolate + Reduced electron-transferring flavoprotein (R00611, EC 1.5.8.3). Catalysed by sarcosine dehydrogenase: SARDH (129215597).

[Creatine pathway (module M00047, complete in this genome)]
Step 1: L-Arginine => Guanidinoacetate. L-Arginine + Glycine <=> L-Ornithine + Guanidinoacetate (R00565, EC 2.1.4.1). Catalysed by glycine amidinotransferase: GATM (129210553).
Step 2: Guanidinoacetate => Creatine. S-Adenosyl-L-methionine + Guanidinoacetate <=> S-Adenosyl-L-homocysteine + Creatine (R01883, EC 2.1.1.2). Catalysed by guanidinoacetate N-methyltransferase: GAMT (129197377).
Step 3: Creatine => Phosphocreatine. ATP + Creatine <=> ADP + Phosphocreatine (R01881, EC 2.7.3.2). Catalysed by creatine kinase: CKMT2 (129199790), CKB (129207084), CKMT1A (129210709).
Step 4: Phosphocreatine => Creatinine. Phosphocreatine <=> Creatinine + Orthophosphate (R07420). Non-enzymatic.

[Betaine degradation, bacteria, betaine => pyruvate (module M00975, partly present)]
Step 1: Betaine => N,N-Dimethylglycine. Reaction R13016.
Step 2: N,N-Dimethylglycine => Sarcosine. Reaction R01565 (DMGDH), as in step 2 of module M00974.
Step 3: Sarcosine => Glycine. Sarcosine + H2O + Oxygen <=> Glycine + Formaldehyde + Hydrogen peroxide (R00610, EC 1.5.3.1). Catalysed by sarcosine oxidase / L-pipecolate oxidase: PIPOX (129215231).
Step 4: Glycine <=> L-Serine. 5,10-Methylenetetrahydrofolate + Glycine + H2O <=> Tetrahydrofolate + L-Serine (R00945, EC 2.1.2.1). Catalysed by glycine hydroxymethyltransferase: SHMT2 (129198165), SHMT1 (129213165).
Step 5: L-Serine => Pyruvate. L-Serine <=> Pyruvate + Ammonia (R00220, EC 4.3.1.19). Catalysed by threonine dehydratase: 129209059.

[Serine biosynthesis, glycerate-3P => serine (module M00020, partly present)]
Step 1: 3-Phospho-D-glycerate <=> 3-Phosphonooxypyruvate. Reaction R01513.
Step 2: 3-Phosphonooxypyruvate <=> O-Phospho-L-serine. O-Phospho-L-serine + 2-Oxoglutarate <=> 3-Phosphonooxypyruvate + L-Glutamate (R04173, EC 2.6.1.52). Catalysed by phosphoserine aminotransferase: PSAT1 (129199719).
Step 3: O-Phospho-L-serine => L-Serine. O-Phospho-L-serine + H2O <=> L-Serine + Orthophosphate (R00582, EC 3.1.3.3). Catalysed by phosphoserine phosphatase: PSPH (129215236).

[Glycine cleavage system (module M00621, partly present)]
Step 1: Glycine + Lipoylprotein => [Protein]-S8-aminomethyldihydrolipoyllysine + CO2. Reaction R03425.
Step 2: [Protein]-S8-aminomethyldihydrolipoyllysine + Tetrahydrofolate <=> Dihydrolipoylprotein + 5,10-Methylenetetrahydrofolate + Ammonia (R04125, EC 2.1.2.10). Catalysed by glycine cleavage system T protein (aminomethyltransferase): AMT (129211330).
Step 3: Dihydrolipoylprotein => Lipoylprotein. Dihydrolipoylprotein + NAD+ <=> Lipoylprotein + NADH + H+ (R03815, EC 1.8.1.4). Catalysed by dihydrolipoyl dehydrogenase: DLD (129212818).
Step 4: From the substrate of step 2: Glycine + Tetrahydrofolate => Ammonia + 5,10-Methylenetetrahydrofolate. Glycine + Tetrahydrofolate + NAD+ <=> 5,10-Methylenetetrahydrofolate + Ammonia + CO2 + NADH + H+ (R01221, EC 1.4.1.27). Catalysed by dihydrolipoyl dehydrogenase: DLD; glycine cleavage system T protein (aminomethyltransferase): AMT; glycine cleavage system H protein: GCSH (129212321).

[Further reactions]
L-Serine + L-Homocysteine => L-Cystathionine. L-Serine + L-Homocysteine <=> L-Cystathionine + H2O (R01290, EC 4.2.1.22). Catalysed by cystathionine beta-synthase: 129201418.
Glycine => Glyoxylate. Glycine + H2O + Oxygen <=> Glyoxylate + Ammonia + Hydrogen peroxide (R00366, EC 1.4.3.3). Catalysed by D-amino-acid oxidase: DAO (129213579).
Glycine <=> Sarcosine. S-Adenosyl-L-methionine + Glycine <=> S-Adenosyl-L-homocysteine + Sarcosine (R00367, EC 2.1.1.20). Catalysed by glycine N-methyltransferase: GNMT (129204371).
Glycine <=> L-2-Amino-3-oxobutanoic acid. Acetyl-CoA + Glycine <=> CoA + L-2-Amino-3-oxobutanoic acid (R00371, EC 2.3.1.29). Catalysed by glycine C-acetyltransferase: GCAT (129201439).
Aminoacetone => Methylglyoxal. Aminoacetone + H2O + Oxygen <=> Methylglyoxal + Ammonia + Hydrogen peroxide (R02529, EC 1.4.3.4). Catalysed by monoamine oxidase: 129209666.
Glycine <=> Glyoxylate. Glycine + 2-Oxoglutarate <=> Glyoxylate + L-Glutamate (R00372, EC 2.6.1.44). Catalysed by alanine-glyoxylate transaminase / (R)-3-amino-2-methylpropionate-pyruvate transaminase: AGXT2 (129199259); alanine-glyoxylate transaminase / serine-glyoxylate transaminase / serine-pyruvate transaminase: AGXT (129209940).
Glycine => 5-Aminolevulinate. Succinyl-CoA + Glycine <=> 5-Aminolevulinate + CoA + CO2 (R00830, EC 2.3.1.37). Catalysed by 5-aminolevulinate synthase: ALAS1 (129211214).
L-Threonine => 2-Oxobutanoate. L-Threonine <=> 2-Oxobutanoate + Ammonia (R00996, EC 4.3.1.19). Catalysed by threonine dehydratase: 129209059.
L-Threonine => L-2-Amino-3-oxobutanoic acid. L-Threonine + NAD+ <=> L-2-Amino-3-oxobutanoic acid + NADH + H+ (R01465, EC 1.1.1.103). Catalysed by threonine 3-dehydrogenase: 129204282.
L-Serine <=> Hydroxypyruvate. L-Serine + Pyruvate <=> Hydroxypyruvate + L-Alanine (R00585, EC 2.6.1.51). Catalysed by alanine-glyoxylate transaminase / serine-glyoxylate transaminase / serine-pyruvate transaminase: AGXT.
L-Serine <=> Glycine. L-Serine + Glyoxylate <=> Hydroxypyruvate + Glycine (R00588, EC 2.6.1.45). Catalysed by alanine-glyoxylate transaminase / serine-glyoxylate transaminase / serine-pyruvate transaminase: AGXT.
L-Serine <=> D-Serine (R00589, EC 5.1.1.18). Catalysed by serine racemase: SRR (129215150).
L-Serine => L-Cysteine. L-Serine + Hydrogen sulfide <=> L-Cysteine + H2O (R00891, EC 4.2.1.22). Catalysed by cystathionine beta-synthase: 129201418.
D-Glycerate <=> Hydroxypyruvate. D-Glycerate + NAD+ <=> Hydroxypyruvate + NADH + H+ (R01388, EC 1.1.1.81). Catalysed by glyoxylate/hydroxypyruvate reductase: GRHPR (129199133).
D-Glycerate <=> Hydroxypyruvate. D-Glycerate + NADP+ <=> Hydroxypyruvate + NADPH + H+ (R01392, EC 1.1.1.79, 1.1.1.81). Catalysed by glyoxylate/hydroxypyruvate reductase: GRHPR.
D-Glycerate => 2-Phospho-D-glycerate. D-Glycerate + ATP <=> 2-Phospho-D-glycerate + ADP (R08572, EC 2.7.1.165). Catalysed by glycerate 2-kinase: GLYCTK (129211215).
2-Phospho-D-glycerate <=> 3-Phospho-D-glycerate (R01518, EC 5.4.2.11). Catalysed by 2,3-bisphosphoglycerate-dependent phosphoglycerate mutase: PGAM1 (129208643); bisphosphoglycerate/phosphoglycerate mutase: BPGM (129201876).

[Modules complete in this genome]
Creatine pathway (M00047)
Betaine biosynthesis, choline => betaine (M00555)
Betaine metabolism, animals, betaine => glycine (M00974)
